# Redox homeostasis > thiol-based redox regulation > thioredoxin activities > atypical thioredoxin (ACHT)

Organism: Avicennia marina
Source: MapMan bin assignment (PLAZA 5.0)

Genes assigned to this bin (6):
- MSTRG.10569
- MSTRG.22593
- MSTRG.23010
- MSTRG.26406
- MSTRG.4439
- MSTRG.9622

Identifier: 10.4.3.5
Parent bin: Redox homeostasis > thiol-based redox regulation > thioredoxin activities
